Phosphatidylcholine biosynthesis in Tyrannus savana

Class: Phospholipid metabolism. Proteins placed by automatic annotation (unreviewed entries).

Sub-pathway: phosphatidylcholine from phosphocholine
Step 1 of 2: choline-phosphate cytidylyltransferase (EC 2.7.7.15). Genes: Pcyt1a (TYRSAV_R09291, A0A7L0XM19)
  phosphocholine + CTP + H(+) = CDP-choline + diphosphate [RHEA:18997]

Not placed at a step:
Other members. Genes: Pemt (TYRSAV_R12417, A0A7L0XDP9)
